C-type lectin receptor signaling pathway - Felis catus (domestic cat)
KEGG pathway fca04625
Organism: Felis catus (domestic cat) (Eukaryotes > Animals > Mammals > Carnivora)
Genes are placed on KEGG's reference pathway by orthology. The organism may not use every step.
Class: Organismal Systems > Immune system

C-type lectin receptors (CLRs) are a large superfamily of proteins characterized by the presence of one or more C-type lectin-like domains (CTLDs). CLRs function as pattern-recognition receptors (PRRs) for pathogen-derived ligands in dendric cells, macrophages, neutrophils, etc., such as Dectin-1 and Dectin-2 for recognition of fungi-derived B-glucan and high mannose-type carbohydrates. Upon ligand binding, CLRs stimulate intracellular signaling cascades that induce the production of inflammatory cytokines and chemokines, consequently triggering innate and adaptive immunity to pathogens.

[Interactions and regulation (reference wiring, genes placed by orthology)]
RELA binds RELB.
The complex of RELA + RELB induces expression of IL12A/IL12B and IL1B.
1,3-beta-D-Glucan activates CLEC7A.
CLEC7A binds SYK and LSP1.
LSP1 indirectly activates HRAS group (HRAS, KRAS, NRAS, MRAS, RRAS, RRAS2) by phosphorylation.
HRAS group activates RAF1.
RAF1 activates RELA by phosphorylation.
SYK activates PLCG2.
SYK binds PTPN11.
SYK indirectly activates MAP3K14 by phosphorylation.
PLCG2 activates D-myo-Inositol 1,4,5-trisphosphate and Diacylglycerol.
D-myo-Inositol 1,4,5-trisphosphate activates ITPR1/ITPR2/ITPR3.
MAP3K14 activates CHUK by phosphorylation.
CHUK activates NFKB2 by phosphorylation.
Calcium cation activates CALM2 group (CALM2, CALM3, CALM1, CALML6, CALML4, 101099307 [CALM], 102902667 [CALM], 101097703 [CALM], 111556187 [CALM]).
CALM2 group activates PPP3CA group (PPP3CA, PPP3CB, PPP3CC, PPP3R2, PPP3R1).
PPP3CA group activates NFATC1 group (NFATC1, NFATC2, NFATC3, NFATC4) by dephosphorylation.
RELB binds NFKB2.
NFATC1 group induces expression of IL2, IL10, EGR2/EGR3 and PTGS2.
D-Mannose activates CLEC6A.
CLEC6A binds FCER1G.
FCER1G binds SYK.
SYK activates CARD9.
CARD9 binds BCL10.
BCL10 binds MALT1.
D-Mannose activates CD209.
CD209 binds LSP1.
LSP1 binds ARHGEF12.
LSP1 indirectly activates SRC.
ARHGEF12 activates HRAS group and RHOA.
RHOA indirectly activates PAK1.
PAK1 activates RAF1 by phosphorylation.
RAF1 binds KSR1 and PLK3.
RELA binds NFKB1.
SRC activates RAF1 by phosphorylation.
CBLB inhibits CLEC7A, SYK and CLEC6A by ubiquitination.
PRKCD activates MAPK1/MAPK3.
PRKCD activates CARD9 by phosphorylation.
MAPK1/MAPK3 indirectly activates Hydrogen peroxide/Hydroxyl radical.
Hydrogen peroxide/Hydroxyl radical activates NLRP3.
NLRP3 binds PYCARD.
The complex of CARD9 + BCL10 + MALT1 activates the complex of IKBKG + CHUK/IKBKB, MAPK14 group (MAPK14, MAPK13, MAPK12, MAPK11), MAPK8/MAPK10/MAPK9 and MAPK1/MAPK3.
MAPK1/MAPK3 activates JUN by phosphorylation.
MAPK8/MAPK10/MAPK9 activates JUN by phosphorylation.
MAPK14 group activates JUN by phosphorylation.
The complex of IKBKG + CHUK/IKBKB phosphorylates NFKBIA.
NFKBIA dissociates from the complex of NFKB1 + RELA.
The complex of CARD9 + BCL10 + MALT1 activates CASP8, the complex of IKBKG + CHUK/IKBKB, MAPK14 group, MAPK8/MAPK10/MAPK9 and MAPK1/MAPK3.
CASP8 binds PYCARD.
The complex of IKBKG + CHUK/IKBKB phosphorylates NFKBIA.
NFKBIA dissociates from the complex of NFKB1 + RELA.
IKBKG binds CHUK/IKBKB.
JUN induces expression of IL12A/IL12B.
The complex of NFKB1 + RELA induces expression of IL1B, TNF, IL6, IL12A/IL12B, IL10 and IL23A.
L-Fucose activates CD209.
LSP1 binds IKBKE and CYLD.
IKBKE activates STAT1 by phosphorylation.
IKBKE inhibits CYLD by phosphorylation.
CYLD inhibits BCL3.
MAPKAPK2 activates LSP1 by phosphorylation.
The complex of NFKB1 + RELA induces expression of IL6, IL10 and IL12A/IL12B.
IRF9 binds STAT1.
STAT1 binds STAT2.
The complex of NFKB1 + RELA induces expression of IL6, IL23A, IL1B and TNF.
The complex of STAT2 + STAT1 + IRF9 induces expression of IL17D.
Mycobacterial trehalose dimycolate activates CLEC4E.
CLEC4E binds FCER1G.
D-Mannose activates CLEC4E.
Mycobacterial trehalose dimycolate activates CLEC4D.
CLEC4D binds FCER1G.
The complex of CARD9 + BCL10 + MALT1 activates the complex of IKBKG + CHUK/IKBKB.
The complex of CARD9 + BCL10 + MALT1 indirectly activates PIK3CD group (PIK3CD, PIK3CB, PIK3CA, PIK3R1, PIK3R3, PIK3R2).
PIK3CD group indirectly activates AKT1/AKT3/AKT2.
AKT1/AKT3/AKT2 activates MDM2 by phosphorylation.
The complex of IKBKG + CHUK/IKBKB phosphorylates NFKBIA.
NFKBIA dissociates from the complex of NFKB1 + RELA.
MDM2 binds IRF1.
BCL3 binds NFKB1.
The complex of BCL3 + NFKB1 induces expression of IL10, CCL17 and CCL22.
The complex of BCL3 + NFKB1 represses expression of IL6, IL12A/IL12B and IL23A.
The complex of MDM2 + IRF1 represses expression of IL12A/IL12B.
CLEC4E binds CLEC4D.
Rhodocytin activates CLEC1B.
CLEC1B binds SYK.
FCER1G binds CLEC4D.
The complex of CARD9 + BCL10 + MALT1 activates the complex of IKBKG + CHUK/IKBKB.
NFKB1 binds RELA.
The complex of NFKB1 + RELA induces expression of IL6, IL23A, IL12A/IL12B and IL1B.
NFATC1 group induces expression of IL17D.

[Genes]
CLEC7A (101083523): C-type lectin domain family 7 member A isoform X2 [K10074]
LSP1 (101094133): lymphocyte-specific protein 1 isoform X5 [K14957]
HRAS (751103): GTPase HRas isoform X1 [K02833]
KRAS (751104): GTPase KRas [K07827]
NRAS (751105): GTPase NRas [K07828]
MRAS (101092784): ras-related protein M-Ras isoform X2 [K07831]
RRAS (101096187): ras-related protein R-Ras isoform X1 [K07829]
RRAS2 (101094623): ras-related protein R-Ras2 isoform X2 [K07830]
RAF1 (101096047): RAF proto-oncogene serine/threonine-protein kinase isoform X2 [K04366; EC 2.7.11.1]
RELA (101096604): transcription factor p65 [K04735]
RELB (101085762): LOW QUALITY PROTEIN: transcription factor RelB [K09253]
IL12A (493741): interleukin-12 subunit alpha precursor [K05406]
IL12B (768273): interleukin-12 subunit beta precursor [K05425]
IL1B (768274): interleukin-1 beta precursor [K04519]
SYK (101087013): tyrosine-protein kinase SYK isoform X3 [K05855; EC 2.7.10.2]
PTPN11 (101085500): tyrosine-protein phosphatase non-receptor type 11 isoform X1 [K07293; EC 3.1.3.48]
MAP3K14 (101083468): mitogen-activated protein kinase kinase kinase 14 [K04466; EC 2.7.11.25]
CHUK (101095617): inhibitor of nuclear factor kappa-B kinase subunit alpha isoform X1 [K04467; EC 2.7.11.10]
NFKB2 (101080578): nuclear factor NF-kappa-B p100 subunit isoform X1 [K04469]
PLCG2 (101080675): 1-phosphatidylinositol 4,5-bisphosphate phosphodiesterase gamma-2 [K05859; EC 3.1.4.11]
ITPR1 (101100546): inositol 1,4,5-trisphosphate receptor type 1 isoform X3 [K04958]
ITPR2 (101101230): inositol 1,4,5-trisphosphate receptor type 2 isoform X1 [K04959]
ITPR3 (101087993): LOW QUALITY PROTEIN: inositol 1,4,5-trisphosphate receptor type 3 [K04960]
CALM2 (101081534): calmodulin-2 [K02183]
101099307: calmodulin-like protein 3 [K02183]
102902667: calmodulin-like [K02183]
CALM3 (101091063): calmodulin-3 isoform X1 [K02183]
101097703: calmodulin-alpha-like [K02183]
CALM1 (101094679): calmodulin-1 [K02183]
111556187: calmodulin-like protein 4 [K02183]
CALML6 (101086824): calmodulin-like protein 6 isoform X1 [K02183]
CALML4 (101100214): calmodulin-like protein 4 isoform X1 [K02183]
PPP3CA (101097144): serine/threonine-protein phosphatase 2B catalytic subunit alpha isoform isoform X1 [K04348; EC 3.1.3.16]
PPP3CB (101086926): serine/threonine-protein phosphatase 2B catalytic subunit beta isoform isoform X1 [K04348; EC 3.1.3.16]
PPP3CC (101093097): serine/threonine-protein phosphatase 2B catalytic subunit gamma isoform isoform X2 [K04348; EC 3.1.3.16]
PPP3R2 (101097765): calcineurin subunit B type 2 [K06268]
PPP3R1 (101090344): calcineurin subunit B type 1 isoform X2 [K06268]
NFATC1 (101101259): nuclear factor of activated T-cells, cytoplasmic 1 isoform X3 [K04446]
NFATC2 (101080520): nuclear factor of activated T-cells, cytoplasmic 2 isoform X1 [K17332]
NFATC3 (101083728): nuclear factor of activated T-cells, cytoplasmic 3 isoform X1 [K17333]
NFATC4 (101098235): nuclear factor of activated T-cells, cytoplasmic 4 [K17334]
IL2 (751114): interleukin-2 precursor [K05429]
IL10 (493683): interleukin-10 precursor [K05443]
EGR2 (101082520): E3 SUMO-protein ligase EGR2 isoform X1 [K12496]
EGR3 (101086390): early growth response protein 3 isoform X1 [K12497]
PTGS2 (100126581): prostaglandin G/H synthase 2 precursor [K11987; EC 1.14.99.1]
PRKCD (101087716): protein kinase C delta type [K06068; EC 2.7.11.13]
MAPK1 (101087614): mitogen-activated protein kinase 1 [K04371; EC 2.7.11.24]
MAPK3 (101087958): mitogen-activated protein kinase 3 [K04371; EC 2.7.11.24]
NLRP3 (101092579): NACHT, LRR and PYD domains-containing protein 3 isoform X1 [K12800]
PYCARD (101088449): apoptosis-associated speck-like protein containing a CARD [K12799]
CARD9 (101093152): caspase recruitment domain-containing protein 9 isoform X1 [K12794]
BCL10 (101099570): B-cell lymphoma/leukemia 10 [K07368]
MALT1 (101088885): mucosa-associated lymphoid tissue lymphoma translocation protein 1 isoform X1 [K07369; EC 3.4.22.-]
CASP8 (100142684): caspase-8 isoform X1 [K04398; EC 3.4.22.61]
IKBKG (101086544): NF-kappa-B essential modulator isoform X1 [K07210]
IKBKB (100142682): inhibitor of nuclear factor kappa-B kinase subunit beta isoform X2 [K07209; EC 2.7.11.10]
NFKBIA (101090622): NF-kappa-B inhibitor alpha [K04734]
NFKB1 (100142683): nuclear factor NF-kappa-B p105 subunit isoform X1 [K02580]
TNF (493755): tumor necrosis factor precursor [K03156]
IL6 (493687): interleukin-6 precursor [K05405]
IL23A (654423): interleukin-23 subunit alpha [K05426]
MAPK14 (101101135): mitogen-activated protein kinase 14 isoform X1 [K04441; EC 2.7.11.24]
MAPK13 (101091536): mitogen-activated protein kinase 13 isoform X1 [K04441; EC 2.7.11.24]
MAPK12 (111556320): mitogen-activated protein kinase 12 [K04441; EC 2.7.11.24]
MAPK11 (105260786): mitogen-activated protein kinase 11 isoform X1 [K04441; EC 2.7.11.24]
MAPK8 (101091310): mitogen-activated protein kinase 8 isoform X1 [K04440; EC 2.7.11.24]
MAPK10 (101101463): mitogen-activated protein kinase 10 isoform X1 [K04440; EC 2.7.11.24]
MAPK9 (101084765): mitogen-activated protein kinase 9 isoform X1 [K04440; EC 2.7.11.24]
JUN (101097261): transcription factor AP-1 [K04448]
CBLB (101101498): E3 ubiquitin-protein ligase CBL-B isoform X1 [K22517; EC 2.3.2.27]
CLEC6A (105260732): C-type lectin domain family 6 member A isoform X1 [K17514]
FCER1G (101089236): high affinity immunoglobulin epsilon receptor subunit gamma [K07983]
CD209 (100462978): CD209 antigen [K06563]
ARHGEF12 (101085657): rho guanine nucleotide exchange factor 12 isoform X1 [K07532]
RHOA (101084011): transforming protein RhoA [K04513]
PAK1 (101087171): serine/threonine-protein kinase PAK 1 [K04409; EC 2.7.11.1]
KSR1 (101092156): kinase suppressor of Ras 1 isoform X9 [K14958]
PLK3 (101088599): serine/threonine-protein kinase PLK3 [K08862; EC 2.7.11.21]
SRC (101100378): proto-oncogene tyrosine-protein kinase Src isoform X3 [K05704; EC 2.7.10.2]
IKBKE (101086282): inhibitor of nuclear factor kappa-B kinase subunit epsilon isoform X1 [K07211; EC 2.7.11.10]
STAT1 (101084561): signal transducer and activator of transcription 1-alpha/beta [K11220]
IRF9 (101100970): interferon regulatory factor 9 isoform X1 [K04693]
STAT2 (101099224): signal transducer and activator of transcription 2 isoform X1 [K11221]
IL17D (101093070): interleukin-17D [K05492]
CYLD (101094641): ubiquitin carboxyl-terminal hydrolase CYLD isoform X1 [K08601; EC 3.4.19.12]
BCL3 (101096023): B-cell lymphoma 3 protein [K09258]
CCL17 (493832): C-C motif chemokine 17 precursor [K21083]
CCL22 (101091326): C-C motif chemokine 22 [K21095]
MAPKAPK2 (101090833): MAP kinase-activated protein kinase 2 isoform X1 [K04443; EC 2.7.11.1]
CLEC4E (101094859): C-type lectin domain family 4 member E [K10059]
PIK3CD (101094274): phosphatidylinositol 4,5-bisphosphate 3-kinase catalytic subunit delta isoform isoform X1 [K00922; EC 2.7.1.153]
PIK3CB (101091892): LOW QUALITY PROTEIN: phosphatidylinositol 4,5-bisphosphate 3-kinase catalytic subunit beta isoform [K00922; EC 2.7.1.153]
PIK3CA (101097413): phosphatidylinositol 4,5-bisphosphate 3-kinase catalytic subunit alpha isoform [K00922; EC 2.7.1.153]
PIK3R1 (100271864): phosphatidylinositol 3-kinase regulatory subunit alpha isoform X3 [K02649]
PIK3R3 (101093286): phosphatidylinositol 3-kinase regulatory subunit gamma isoform X1 [K02649]
PIK3R2 (101093586): phosphatidylinositol 3-kinase regulatory subunit beta [K02649]
AKT1 (101087931): RAC-alpha serine/threonine-protein kinase [K04456; EC 2.7.11.1]
AKT3 (101092818): RAC-gamma serine/threonine-protein kinase isoform X2 [K04456; EC 2.7.11.1]
AKT2 (100499544): RAC-beta serine/threonine-protein kinase isoform X1 [K04456; EC 2.7.11.1]
MDM2 (493939): E3 ubiquitin-protein ligase Mdm2 [K06643; EC 2.3.2.27]
IRF1 (101095633): interferon regulatory factor 1 [K09444]
CLEC4D (101095108): LOW QUALITY PROTEIN: C-type lectin domain family 4 member D [K10058]
CLEC1B (109491361): C-type lectin domain family 1 member B [K10070]

[Compounds on the reference map, across all species]
Hydrogen peroxide; Calcium cation; D-Mannose; Diacylglycerol; Prostaglandin E2; 1,3-beta-D-Glucan; L-Fucose; D-myo-Inositol 1,4,5-trisphosphate; Hydroxyl radical; Mycobacterial trehalose dimycolate; Rhodocytin; Mannose-capped lipoarabinomannan

[Related pathways]
Th1 and Th2 cell differentiation; Th17 cell differentiation

[References]
Geijtenbeek TB and Gringhuis SI. C-type lectin receptors in the control of T helper cell differentiation. Nat Rev Immunol 16:433-48 (2016) doi:10.1038/nri.2016.55
Hajishengallis G and Lambris JD. Microbial manipulation of receptor crosstalk in innate immunity. Nat Rev Immunol 11:187-200 (2011) doi:10.1038/nri2918
Iliev ID and Leonardi I. Fungal dysbiosis: immunity and interactions at mucosal barriers. Nat Rev Immunol 17:635-646 (2017) doi:10.1038/nri.2017.55
Richardson MB and Williams SJ. MCL and Mincle: C-Type Lectin Receptors That Sense Damaged Self and Pathogen-Associated Molecular Patterns. Front Immunol 5:288 (2014) doi:10.3389/fimmu.2014.00288
Vautier S et al. C-type lectin receptors and cytokines in fungal immunity. Cytokine 58:89-99 (2012) doi:10.1016/j.cyto.2011.08.031
Gauglitz GG et al. Host defence against Candida albicans and the role of pattern-recognition receptors. Acta Derm Venereol 92:291-8 (2012) doi:10.2340/00015555-1250
Cunha C et al. DAMP signaling in fungal infections and diseases. Front Immunol 3:286 (2012) doi:10.3389/fimmu.2012.00286
Tang J et al. Regulation of C-Type Lectin Receptor-Mediated Antifungal Immunity. Front Immunol 9:123 (2018) doi:10.3389/fimmu.2018.00123
Mayer S et al. C-type lectins: their network and roles in pathogen recognition and immunity. Histochem Cell Biol 147:223-237 (2017) doi:10.1007/s00418-016-1523-7
Plato A et al. C-type lectin-like receptors of the dectin-1 cluster: ligands and signaling pathways. Int Rev Immunol 32:134-56 (2013) doi:10.3109/08830185.2013.777065
Dupaul-Chicoine J and Saleh M. A new path to IL-1beta production controlled by caspase-8. Nat Immunol 13:211-2 (2012) doi:10.1038/ni.2241
Batbayar S et al. Immunomodulation of Fungal beta-Glucan in Host Defense Signaling by Dectin-1. Biomol Ther (Seoul) 20:433-45 (2012) doi:10.4062/biomolther.2012.20.5.433
Bendickova K et al. Calcineurin-NFAT signalling in myeloid leucocytes: new prospects and pitfalls in immunosuppressive therapy. EMBO Mol Med 9:990-999 (2017) doi:10.15252/emmm.201707698
den Dunnen J et al. Innate signaling by the C-type lectin DC-SIGN dictates immune responses. Cancer Immunol Immunother 58:1149-57 (2009) doi:10.1007/s00262-008-0615-1
Marakalala MJ and Ndlovu H. Signaling C-type lectin receptors in antimycobacterial immunity. PLoS Pathog 13:e1006333 (2017) doi:10.1371/journal.ppat.1006333
Gringhuis SI et al. Fucose-specific DC-SIGN signalling directs T helper cell type-2 responses via IKKepsilon- and CYLD-dependent Bcl3 activation. Nat Commun 5:3898 (2014) doi:10.1038/ncomms4898
Geijtenbeek TB and Gringhuis SI. Signalling through C-type lectin receptors: shaping immune responses. Nat Rev Immunol 9:465-79 (2009) doi:10.1038/nri2569
Gringhuis SI et al. Dectin-1 directs T helper cell differentiation by controlling noncanonical NF-kappaB activation through Raf-1 and Syk. Nat Immunol 10:203-13 (2009) doi:10.1038/ni.1692
